Dafachronic acid biosynthesis in Apis cerana cerana

Class: Steroid hormone biosynthesis. Proteins placed by automatic annotation (unreviewed entries).

Member: cholesterol 7-desaturase (EC 1.14.19.21). Genes: APICC_06098 (A0A2A3ERJ1)
  cholesterol + NADPH + O2 + H(+) = 7-dehydrocholesterol + NADP(+) + 2 H2O [RHEA:45024]
  cholesterol + NADH + O2 + H(+) = 7-dehydrocholesterol + NAD(+) + 2 H2O [RHEA:51644]
